A KEGG organism pathway
Organism: Gemmatirosa kalamazoonensis (Prokaryotes > Bacteria > Gemmatimonadota > Gemmatirosa)
Genes are placed on KEGG's reference pathway by orthology. The organism may not use every step.

## Reactions
* alpha-Aminopropiononitrile => Alanine. alpha-Aminopropiononitrile + 2 H2O <=> Alanine + Ammonia (R03542, EC 3.5.5.1). Catalysed by nitrilase: J421_6352.
* gamma-Amino-gamma-cyanobutanoate => Glutamate. gamma-Amino-gamma-cyanobutanoate + 2 H2O <=> Glutamate + Ammonia (R01887, EC 3.5.5.1). Catalysed by nitrilase: J421_6352.
* L-Asparagine => L-Aspartate. L-Asparagine + H2O <=> L-Aspartate + Ammonia (R00485, EC 3.5.1.1). Catalysed by L-asparaginase: J421_3517, J421_6110.
* 3-Cyano-L-alanine => gamma-Glutamyl-beta-cyanoalanine. 3-Cyano-L-alanine + L-Glutamate <=> gamma-Glutamyl-beta-cyanoalanine + H2O (R03970, EC 2.3.2.2). Catalysed by gamma-glutamyltranspeptidase / glutathione hydrolase: J421_0254, J421_1221, J421_2136, J421_2837.
* 3-Aminopropiononitrile => gamma-Glutamyl-beta-aminopropiononitrile. 3-Aminopropiononitrile + L-Glutamate <=> gamma-Glutamyl-beta-aminopropiononitrile + H2O (R03971, EC 2.3.2.2). Catalysed by gamma-glutamyltranspeptidase / glutathione hydrolase: J421_0254, J421_1221, J421_2136, J421_2837.
* Dhurrin => (S)-4-Hydroxymandelonitrile. Dhurrin + H2O <=> (S)-4-Hydroxymandelonitrile + beta-D-Glucose (R10035, EC 3.2.1.21). Catalysed by beta-glucosidase: J421_0563, J421_1674, J421_4911, J421_5178, J421_5880.
* Glycine <=> L-Serine. 5,10-Methylenetetrahydrofolate + Glycine + H2O <=> Tetrahydrofolate + L-Serine (R00945, EC 2.1.2.1). Catalysed by glycine hydroxymethyltransferase: J421_3005.
* Prunasin => Mandelonitrile. Prunasin + H2O <=> Mandelonitrile + D-Glucose (R02558, EC 3.2.1.21). Catalysed by beta-glucosidase: J421_0563, J421_1674, J421_4911, J421_5178, J421_5880.
* Amygdalin => Prunasin. Prunasin + D-Glucose <=> Amygdalin + H2O (R02985, EC 3.2.1.21). Catalysed by beta-glucosidase: J421_0563, J421_1674, J421_4911, J421_5178, J421_5880.
* Lotaustralin => (2R)-2-Hydroxy-2-methylbutanenitrile. Lotaustralin + H2O <=> (2R)-2-Hydroxy-2-methylbutanenitrile + beta-D-Glucose (R10039, EC 3.2.1.21). Catalysed by beta-glucosidase: J421_0563, J421_1674, J421_4911, J421_5178, J421_5880.
* Linamarin => Acetone cyanohydrin. Linamarin + H2O <=> Acetone cyanohydrin + beta-D-Glucose (R10040, EC 3.2.1.21). Catalysed by beta-glucosidase: J421_0563, J421_1674, J421_4911, J421_5178, J421_5880.

This pathway is Cyanoamino acid metabolism - Gemmatirosa kalamazoonensis.
KEGG pathway gba00460
Class: Metabolism > Metabolism of other amino acids
